L-isoleucine biosynthesis in Bifidobacterium xylocopae

Class: Amino-acid biosynthesis. Proteins placed by automatic annotation (unreviewed entries).

Sub-pathway: L-isoleucine from 2-oxobutanoate
Step 1 of 4: acetolactate synthase (EC 2.2.1.6). Genes: CRD59_05065 (A0A366KCF4), ilvB (CRD59_05060, A0A366KDJ0)
  2 pyruvate + H(+) = (2S)-2-acetolactate + CO2 [RHEA:25249]
Step 4 of 4: branched-chain-amino-acid transaminase (EC 2.6.1.42). Genes: CRD59_04735 (A0A366KDR6)
  L-isoleucine + 2-oxoglutarate = (S)-3-methyl-2-oxopentanoate + L-glutamate [RHEA:24801]
  L-leucine + 2-oxoglutarate = 4-methyl-2-oxopentanoate + L-glutamate [RHEA:18321]
  L-valine + 2-oxoglutarate = 3-methyl-2-oxobutanoate + L-glutamate [RHEA:24813]
